Organism: Neptuniibacter halophilus LMG 25378, genome GCF_030295765.1 (Gammaproteobacteria); 11 of 21 orthologous groups of one pathway present.

- SUI1, Translation initiation factor 1 (eIF-1/SUI1) (COG0023): QUD59_RS12905 (WP_286237477.1, 124 aa)
- TufA, Translation elongation factor EF-Tu, a GTPase (COG0050): QUD59_RS06690 (WP_286240384.1, 407 aa)
- Pth, Peptidyl-tRNA hydrolase (COG0193; EC 3.1.1.29): QUD59_RS05150 (WP_286240023.1, 196 aa)
- PrfA, Protein chain release factor RF1 (COG0216): QUD59_RS05115 (WP_286240017.1, 362 aa)
- Efp, Translation elongation factor P (EF-P)/translation initiation factor 5A (eIF-5A) (COG0231): QUD59_RS09935 (WP_286236788.1, 187 aa)
- Tsf, Translation elongation factor EF-Ts (COG0264): QUD59_RS10045 (WP_286236816.1, 286 aa)
- InfC, Translation initiation factor IF-3 (COG0290): QUD59_RS12685 (WP_286237437.1, 167 aa)
- FusA, Translation elongation factor EF-G, a GTPase (COG0480): QUD59_RS06695 (WP_286240385.1, 697 aa), QUD59_RS14330 (WP_286237807.1, 696 aa)
- InfB, Translation initiation factor IF-2, a GTPase (COG0532): QUD59_RS05635 (WP_286240128.1, 846 aa)
- PrfB, Protein chain release factor PrfB (COG1186): QUD59_RS10840 (WP_286237002.1, 364 aa), QUD59_RS13655 (WP_286237658.1, 137 aa)
- PrfC, Peptide chain release factor RF-3 (COG4108): QUD59_RS09985 (WP_286236801.1, 526 aa)
Not found in this genome: InfA (COG0361), SUI2 (COG1093), GCD2 (COG1184), eRF1 (COG1503), GCD7 (COG1601), TIF6 (COG1976), EFB1 (COG2092), SelB (COG3276), TEF1 (COG5256), GCD11 (COG5257)

Pathway or system: Translation factors.
